One subsystem of EMBL GEMs Chitinophaga eiseniae DSM 22224, a genome-scale metabolic model of Chitinophaga eiseniae DSM 22224: 11 reactions and 14 genes.
The model file names no subsystems; reactions are grouped by the subsystem or pathway that their identifiers have in BiGG, VMH, KEGG or MetaCyc, so a group may be only a fragment of its pathway.

1. 2-dehydro-3-deoxy-phosphogluconate aldolase, EC 4.1.2.55
   2-Dehydro-3-deoxy-D-gluconate 6-phosphate => Glyceraldehyde 3-phosphate + Pyruvate  (cytosol)
   Genes: WP_078668734.1

2. Transaldolase, EC 2.2.1.2
   Glyceraldehyde 3-phosphate + Sedoheptulose 7-phosphate <=> D-Erythrose 4-phosphate + D-Fructose 6-phosphate  (cytosol)
   Genes: WP_078667044.1

3. Sedoheptulose 1,7-bisphosphate D-glyceraldehyde-3-phosphate-lyase, EC 4.1.2.13
   Sedoheptulose 1,7-bisphosphate <=> Dihydroxyacetone phosphate + D-Erythrose 4-phosphate  (cytosol)
   Genes: WP_078672958.1

4. Transketolase, EC 2.2.1.1
   D-Erythrose 4-phosphate + D-Xylulose 5-phosphate <=> D-Fructose 6-phosphate + Glyceraldehyde 3-phosphate  (cytosol)
   Genes: WP_078667527.1 or (WP_078669170.1 and WP_078669308.1)

5. Transketolase, EC 2.2.1.1
   Alpha-D-Ribose 5-phosphate + D-Xylulose 5-phosphate <=> Glyceraldehyde 3-phosphate + Sedoheptulose 7-phosphate  (cytosol)
   Genes: WP_078667527.1 or (WP_078669170.1 and WP_078669308.1)

6. Phosphofructokinase (s7p), EC 2.7.1.11
   ATP + Sedoheptulose 7-phosphate => ADP + H+ + Sedoheptulose 1,7-bisphosphate  (cytosol)
   Genes: WP_078672192.1

7. Glucose 6-phosphate dehydrogenase, EC 1.1.1.49
   D-Glucose 6-phosphate + Nicotinamide adenine dinucleotide phosphate <=> 6-phospho-D-glucono-1,5-lactone + H+ + Nicotinamide adenine dinucleotide phosphate - reduced  (cytosol)
   Genes: WP_078666807.1

8. 6-phosphogluconolactonase, EC 3.1.1.31
   6-phospho-D-glucono-1,5-lactone + H2O => 6-Phospho-D-gluconate + H+  (cytosol)
   Genes: WP_078666808.1 or WP_078671483.1

9. Phosphogluconate dehydrogenase, EC 1.1.1.44
   6-Phospho-D-gluconate + Nicotinamide adenine dinucleotide phosphate => CO2 + Nicotinamide adenine dinucleotide phosphate - reduced + D-Ribulose 5-phosphate  (cytosol)
   Genes: WP_078666806.1

10. Ribulose 5-phosphate 3-epimerase, EC 5.1.3.1
   D-Ribulose 5-phosphate <=> D-Xylulose 5-phosphate  (cytosol)
   Genes: WP_078670932.1

11. Ribose-5-phosphate isomerase, EC 5.3.1.6
   Alpha-D-Ribose 5-phosphate <=> D-Ribulose 5-phosphate  (cytosol)
   Genes: WP_078668258.1 or WP_078669942.1

Genes: WP_078668734.1, WP_078672958.1, WP_078666807.1, WP_078666806.1, WP_078672192.1, WP_078666808.1, WP_078671483.1, WP_078670932.1, WP_078668258.1, WP_078669942.1, WP_078667044.1, WP_078667527.1, WP_078669170.1, WP_078669308.1

Subsystem: Pentose phosphate pathway